Pathway: Ribosome biogenesis in eukaryotes - Acidianus ambivalens
KEGG pathway aamb03008
Organism: Acidianus ambivalens (Prokaryotes > Archaea > Thermoproteota > Acidianus)
Projected from a reference pathway through KEGG orthologs, so not all of it need apply to this organism.
Class: Genetic Information Processing > Translation

Genes
D1866_12045: hypothetical protein [K14561]
D1866_01870: C/D box methylation guide ribonucleoprotein complex aNOP56 subunit [K14564]
D1866_01165: RNA-protein complex protein Nop10 [K11130]
D1866_06660: 16S rRNA methyltransferase [K14568; EC 2.1.1.260]
D1866_12140: hypothetical protein [K03538; EC 3.1.26.5]
D1866_12010: ribonuclease P [K03537; EC 3.1.26.5]
D1866_12005: RNase P subunit p30 [K03539; EC 3.1.26.5]
D1866_00475: GTP-binding protein [K06943]
D1866_05880: NMD protein affecting ribosome stability and mRNA decay [K07562]
D1866_01355: translation initiation factor IF-6 [K03264]
D1866_12020: ribosome assembly factor SBDS [K14574]
D1866_12750: AAA family ATPase [K18532; EC 2.7.4.3]
D1866_05850: serine protein kinase RIO [K07178; EC 2.7.11.1]
D1866_10765: serine/threonine protein kinase [K07179; EC 2.7.11.1]
